Fructose and mannose metabolism in Leuconostoc suionicum
Subsystem of Leuconostoc mesenteroides subsp. suionicum strain LT-38 (Tjmoutinho/Lactobacillus), a genome-scale metabolic model of Leuconostoc suionicum. It holds 4 reactions and 5 genes.
The model file names no subsystems; reactions are grouped by the subsystem or pathway that their identifiers have in BiGG, VMH, KEGG or MetaCyc, so a group may be only a fragment of its pathway.

reaction | equation | compartment | EC | gene rule | PMID
rxn00634_c: D-Glucitol:NAD+ 2-oxidoreductase | NAD + Sorbitol <-> NADH + H+ + D-Fructose | cytosol | 1.1.1.124, 1.1.1.138, 1.1.1.14 | 1511761_._4_._peg_._819 | -
rxn00627_c: ATP:D-fructose 1-phosphotransferase | ATP + D-Fructose <-> ADP + H+ + D-fructose-1-phosphate | cytosol | 2.7.1.3 | 1511761_._4_._peg_._50 | -
rxn01492_c: ATP:D-fructose-1-phosphate 6-phosphotransferase | ATP + D-fructose-1-phosphate <-> ADP + H+ + D-fructose-1,6-bisphosphate | cytosol | 2.7.1.56 | 1511761_._4_._peg_._1100 or 1511761_._4_._peg_._1502 | -
rxn01621_c: L-Rhamnulose-1-phosphate lactaldehyde-lyase | L-Rhamnulose 1-phosphate <-> Glycerone-phosphate + L-Lactaldehyde | cytosol | 4.1.2.19 | 1511761_._4_._peg_._134 | -